Organism: Aliidiomarina minuta. Proteins placed by automatic annotation (unreviewed entries).

Sub-pathway: AMP from IMP
Step 1 of 2: adenylosuccinate synthase (EC 6.3.4.4). Genes: purA (CWE09_08540, A0A432W9F3)
  IMP + L-aspartate + GTP = N(6)-(1,2-dicarboxyethyl)-AMP + GDP + phosphate + 2 H(+) [RHEA:15753]
Step 2 of 2: adenylosuccinate lyase (EC 4.3.2.2). Genes: CWE09_02800 (A0A432W6H3)
  (2S)-2-[5-amino-1-(5-phospho-beta-D-ribosyl)imidazole-4-carboxamido]succinate = 5-amino-1-(5-phospho-beta-D-ribosyl)imidazole-4-carboxamide + fumarate [RHEA:23920]
  N(6)-(1,2-dicarboxyethyl)-AMP = fumarate + AMP [RHEA:16853]

Pathway: AMP biosynthesis via de novo pathway (purine metabolism) in Aliidiomarina minuta.
